Organism: Ewingella americana. Proteins placed by automatic annotation (unreviewed entries).

Sub-pathway: ADP-L-glycero-beta-D-manno-heptose from D-glycero-beta-D-manno-heptose 7-phosphate
Step 3 of 4: D-glycero-beta-D-manno-heptose 1-phosphate adenylyltransferase (EC 2.7.7.70); D-glycero-beta-D-manno-heptose-7-phosphate kinase (EC 2.7.1.167). Genes: hldE (EAH77_12575, A0A502GIS2)
  D-glycero-beta-D-manno-heptose 1-phosphate + ATP + H(+) = ADP-D-glycero-beta-D-manno-heptose + diphosphate [RHEA:27465]
  D-glycero-beta-D-manno-heptose 7-phosphate + ATP = D-glycero-beta-D-manno-heptose 1,7-bisphosphate + ADP + H(+) [RHEA:27473]
Step 4 of 4: ADP-glyceromanno-heptose 6-epimerase (EC 5.1.3.20). Genes: hldD (EAH77_21160, A0A502G6U9)
  ADP-D-glycero-beta-D-manno-heptose = ADP-L-glycero-beta-D-manno-heptose [RHEA:17577]

Pathway: ADP-L-glycero-beta-D-manno-heptose biosynthesis (nucleotide-sugar biosynthesis) in Ewingella americana.
